Organism: Triticum dicoccoides
Source: MapMan bin assignment (PLAZA 5.0)

Genes assigned to this bin (4):
- LOC119291239 (T-complex protein 1 subunit beta-like)
- LOC119311431 (T-complex protein 1 subunit beta-like)
- TRIDC4AG007470
- TRIDC5AG050240

MapMan bin: Cytoskeleton organisation > actin and tubulin folding > CCT chaperonin folding complex > subunit beta (CCT2)
Identifier: 20.3.1.2
Parent bin: Cytoskeleton organisation > actin and tubulin folding > CCT chaperonin folding complex
